Gene set: KEGG_NADH_DEHYDROGENASE_(UBIQUINONE)_1_BETA_SUBCOMPLEX_10
Species: Populus trichocarpa
Database: PlantGSEA
Description: NADH dehydrogenase (ubiquinone) 1 beta subcomplex 10

Genes (1):
Potri.012G056900
